Organism: Rattus norvegicus (translated from human by orthology)
Modification: phosphorylation
Evidence: text mining, prediction, high-throughput screens or automatic expansion of pathway diagrams; not curated as such by hand; the effect may be indirect

Proteins and sites reported downstream:
Stat1: Tyr701 [REACH; PMID 22235337]
Stat3: Tyr705 [REACH; PMID 19716605, 31864417]; Ser727 [REACH; PMID 31864417]

Upstream protein: Il11